Exopolysaccharide biosynthesis - Shewanella benthica
KEGG pathway sbk00543
Organism: Shewanella benthica (Prokaryotes > Bacteria > other Gammaproteobacteria > Shewanella)
Genes are placed on KEGG's reference pathway by orthology. The organism may not use every step.
Class: Metabolism > Glycan biosynthesis and metabolism

Extracellular polysaccharides or exopolysaccharides (EPS) are diverse macromolecules synthesized by microorganisms and secreted into the surrounding environment. Major parts of biofilms for bacterial communities are formed by exopolysaccharides, such as colonic acid, alginate, Psl polysaccharide, poly-N-acetyl-glucosamine and vibrio polysaccharide. Other examples of EPSs include amylovoran and stewartan in plant-pathogenic bacteria, as well as industrially used xanthan.

## Genes
- SHEWBE_3498: Membrane bound O-acyl transferase MBOAT family protein [K19294]
- nifP (SHEWBE_3407): putative serine acetyltransferase [K00640; EC 2.3.1.30]
- cysE (SHEWBE_0024): serine acetyltransferase [K00640; EC 2.3.1.30]
